Butanoate metabolism in Pseudoxanthomonas mexicana CCH9 G4
Subsystem of AGORA2 Pseudoxanthomonas mexicana CCH9 G4, a genome-scale metabolic model of Pseudoxanthomonas mexicana CCH9 G4, version 2.01. It holds 6 reactions and 7 genes.
Reactions are grouped by the subsystem they have in other AGORA2 strains.

1. R-3-R-3-Hydroxybutanoyloxy-butanoate hydroxybutanoylhydrolase
   (R)-3-((R)-3-Hydroxybutanoyloxy)butanoate + H2O <-> 2 (R)-3-hydroxybutyrate + H+  (cytoplasm)
   Genes: AX730_RS11725
   MetaNetX MNXR6261

2. (R)-3-Hydroxybutanoate:NAD+ oxidoreductase, EC 1.1.1.30
   (R)-3-hydroxybutyrate + NAD+ <-> Acetoacetate + H+ + NADH  (cytoplasm)
   Genes: AX730_RS11730
   MetaNetX MNXR943

3. Hydroxymethylglutaryl-CoA lyase, EC 4.1.3.4
   Hydroxymethylglutaryl-CoA -> Acetoacetate + Acetyl-CoA  (cytoplasm)
   Genes: AX730_RS10795
   MetaNetX MNXR2984

4. succinate-semialdehyde dehydrogenase (NAD), reversible, EC 1.2.1.16, 1.2.1.24
   H2O + NAD+ + Succinic semialdehyde <-> 2 H+ + NADH + Succinate  (cytoplasm)
   Genes: AX730_RS12005
   MetaNetX MNXR4909

5. acyl-CoA dehydrogenase (butanoyl-CoA), EC 1.3.8.1
   crotonoyl-CoA(4-) + H+ + NADH <-> Butanoyl-CoA + NAD+  (cytoplasm)
   Genes: AX730_RS11010 or AX730_RS17210
   MetaNetX MNXR410

6. acyl-CoA dehydrogenase (butanoyl-CoA)
   Butanoyl-CoA + FAD -> crotonoyl-CoA(4-) + FADH2  (cytoplasm)
   Genes: AX730_RS10885

Genes: AX730_RS11725, AX730_RS11010, AX730_RS17210, AX730_RS10885, AX730_RS11730, AX730_RS10795, AX730_RS12005